# Other glycan degradation - Mixta calida
KEGG pathway pcd00511
Organism: Mixta calida (Prokaryotes > Bacteria > Enterobacteria > Mixta)
Derived from the reference map by orthology, which does not show that the pathway is active here.
Class: Metabolism > Glycan biosynthesis and metabolism

[Genes]
lacZ (C2E16_08590): beta-galactosidase [K01190; EC 3.2.1.23]
lacZ (C2E16_00725): beta-galactosidase [K01190; EC 3.2.1.23]
C2E16_02925: beta-N-acetylhexosaminidase [K12373; EC 3.2.1.52]
